# Nitrogen metabolism - Nymphaea colorata (blue-petal water lily)
KEGG pathway ncol00910
Organism: Nymphaea colorata (blue-petal water lily) (Eukaryotes > Plants > Basal angiosperms > Water-lily family)
The steps and any description are KEGG's general ones. This genome's genes are matched to them by orthology.
Class: Metabolism > Energy metabolism

The biological process of the nitrogen cycle is a complex interplay among different microorganisms catalyzing different reactions, where nitrogen is found in various oxidation states ranging from +5 in nitrate to -3 in ammonia. The core nitrogen cycle involves four reduction pathways and two oxidation pathways. Nitrogen fixation is the process of reducing atmospheric molecular nitrogen to ammonia, a biologically useful reduced form incorporated into amino acids and other vital compounds. The ability of fixing atmospheric nitrogen by the nitrogenase enzyme complex is present in restricted prokaryotes (diazotrophs). The other reduction pathways are assimilatory nitrate reduction and dissimilatory nitrate reduction both for conversion to ammonia, and denitrification. Denitrification is a respiration in which nitrate or nitrite is reduced as a terminal electron acceptor under low oxygen or anoxic conditions, producing gaseous nitrogen compounds (N2, NO and N2O) to the atmosphere. The two oxidation pathways are nitrification and anaerobic ammonium oxidation (anammox). Nitrification is the oxidation of ammonia (NH3) with oxygen into nitrite followed by the oxidation of nitrite into nitrate. The first step is performed by ammonia-oxidizing microorganisms (e.g., Nitrosomonas and Nitrosococcus) and the second step by nitrite-oxidizing microorganisms (e.g., Nitrobacter). Anammox is a biochemical process of oxidizing ammonium (NH4+) into dinitrogen gas (N2) using nitrite as an electron acceptor. It occurs in the anammoxosome, a membrane bound compartment inside the cytoplasm, of anammox bacteria (e.g., Planctomycetes).

## Assimilatory nitrate reduction, nitrate => ammonia (module M00531, complete in this genome)
1) Nitrate => Nitrite. Nitrite + NAD+ + H2O <=> Nitrate + NADH + H+ (R00794, EC 1.7.1.1, 1.7.1.2). Catalysed by nitrate reductase (NAD(P)H): 116262783. Alternatively: Nitrite + NADP+ + H2O <=> Nitrate + NADPH + H+ (R00796, EC 1.7.1.2, 1.7.1.3). Catalysed by nitrate reductase (NAD(P)H): 116262783.
2) Nitrite => Ammonia. Ammonia + 2 H2O + 6 Oxidized ferredoxin <=> Nitrite + 6 Reduced ferredoxin + 6 H+ (R00790, EC 1.7.7.1). Catalysed by ferredoxin-nitrite reductase: 116258630.

## Further reactions
Ammonia => L-Glutamine. ATP + L-Glutamate + Ammonia <=> ADP + Orthophosphate + L-Glutamine (R00253, EC 6.3.1.2). Catalysed by glutamine synthetase: 116247784, 116248098, 116258929, 116260274, 116260329.
L-Glutamine => L-Glutamate. 2 L-Glutamate + 2 Oxidized ferredoxin <=> L-Glutamine + 2-Oxoglutarate + 2 Reduced ferredoxin + 2 H+ (R00021, EC 1.4.7.1). Catalysed by glutamate synthase (ferredoxin): 116246228.
L-Glutamate <=> Ammonia. L-Glutamate + NAD+ + H2O <=> 2-Oxoglutarate + Ammonia + NADH + H+ (R00243, EC 1.4.1.3). Catalysed by glutamate dehydrogenase (NAD(P)+): 116265624, 116244885, 116245260, 116245741, 116248406.
L-Glutamate <=> Ammonia. L-Glutamate + NADP+ + H2O <=> 2-Oxoglutarate + Ammonia + NADPH + H+ (R00248, EC 1.4.1.3, 1.4.1.4). Catalysed by glutamate dehydrogenase (NAD(P)+): 116265624, 116244885, 116245260, 116245741, 116248406; glutamate dehydrogenase (NADP+): 116256961.
L-Glutamine => L-Glutamate. 2 L-Glutamate + NAD+ <=> L-Glutamine + 2-Oxoglutarate + NADH + H+ (R00093, EC 1.4.1.14). Catalysed by glutamate synthase (NADH): 116266917.
CO2 => HCO3-. HCO3- + H+ <=> CO2 + H2O (R10092, EC 4.2.1.1). Catalysed by carbonic anhydrase: 116261445, 116261446, 116261447, 116262348; carbonic anhydrase: 116261585, 116265954, 116266105, 116246627.
HCO3- + Cyanate => Carbamate. Cyanate + H+ + HCO3- <=> CO2 + Carbamate (R03546, EC 4.2.1.104). Catalysed by cyanate lyase: 116266155.
Formamide => Ammonia + Formate. Formamide + H2O <=> Formate + Ammonia (R00524, EC 3.5.1.49). Catalysed by formamidase: 116252914, 116245581.

## Other genes on the map
116253321: high-affinity nitrate transporter 2.1-like [K02575]
116267013: high affinity nitrate transporter 2.5 [K02575]

## Modules complete in this genome
Assimilatory nitrate reduction, nitrate => ammonia (M00531)
